Entner-Doudoroff pathway in Paraurantiacibacter namhicola

Class: Carbohydrate metabolism. Proteins placed by automatic annotation (unreviewed entries).

Member: phosphogluconate dehydratase (EC 4.2.1.12). Genes: edd (A6F65_02447, A0A1C7DB96)
  6-phospho-D-gluconate = 2-dehydro-3-deoxy-6-phospho-D-gluconate + H2O [RHEA:17277]
